EMBL GEMs Streptomyces olivaceus NRRL B 3009: Glycine, serine, alanine, and threonine metabolism
Organism: Streptomyces olivaceus NRRL B 3009
4 reactions and 7 genes.
The model file names no subsystems; reactions are grouped by the subsystem or pathway that their identifiers have in BiGG, VMH, KEGG or MetaCyc, so a group may be only a fragment of its pathway.

- L-2-Amino-3-oxobutanoate + CoA => Acetyl-CoA + Glycine in the cytosol. Glycine C acetyltransferase  irreversible (EC 2.3.1.37), encoded by FYC74_RS05245 [WP_031035948_1].
- L-Homoserine + NAD+ <=> L-Aspartate 4-semialdehyde + H+ + NADH in the cytosol. HSDx (EC 1.1.1.3), encoded by WP_031033063.1 or WP_031039402.1.
- L-Allo-threonine => Acetaldehyde + Glycine in the cytosol. L-allo-Threonine Aldolase (EC 4.1.2.5), encoded by WP_031029515.1 or FYC74_RS14550 [WP_031041212_1] or WP_052411017.1.
- L-Threonine => Acetaldehyde + Glycine in the cytosol. Threonine aldolase (EC 4.1.2.5), encoded by WP_031029515.1 or WP_031039389.1 or FYC74_RS14550 [WP_031041212_1] or WP_052411017.1.